(7Z,10Z,13Z)-hexadecatrienoate biosynthesis

Organism: Theobroma cacao
Source: CocoaCyc enzyme list, placed on PMN pathways by enzyme name (computationally predicted pathway/genome database)

Steps:
1. a [glycerolipid]-palmitate + dioxygen + 2 reduced ferredoxin [iron-sulfur] cluster + 2 H+ => a [glycerolipid]-(7Z)-hexadecenoate + 2 H2O + 2 oxidized ferredoxin [iron-sulfur] cluster (EC 1.14.19.42; RXN-16048)
   enzyme: palmitoyl-lipid 7-desaturase, encoded by Thecc.K0004700, Thecc.06G024800, Thecc.06G024400, Thecc.06G024100, Thecc.06G024500
2. a [glycerolipid]-(7Z)-hexadecenoate + 2 reduced ferredoxin [iron-sulfur] cluster + dioxygen + 2 H+ => a [glycerolipid]-(7Z,10Z)-hexadecadienoate + 2 oxidized ferredoxin [iron-sulfur] cluster + 2 H2O (EC 1.14.19.23; RXN-16047)
   no enzyme is linked to this step in the database
3. a [glycerolipid]-(7Z,10Z)-hexadecadienoate + dioxygen + 2 reduced ferredoxin [iron-sulfur] cluster + 2 H+ => a [glycerolipid]-(7Z,10Z,13Z)-hexadecatrienoate + 2 H2O + 2 oxidized ferredoxin [iron-sulfur] cluster (EC 1.14.19.35; RXN-16049)
   enzyme: (7Z,10Z)-hexadecadienoyl-lipid 13-desaturase, encoded by Thecc.10G015100, Thecc.05G014200

Genes (7): Thecc.K0004700, Thecc.06G024800, Thecc.06G024400, Thecc.06G024100, Thecc.06G024500, Thecc.10G015100, Thecc.05G014200

Identifier: PWY-7590
Pathway class: Polyunsaturated Fatty Acid Biosynthesis
Evidence in the reference record: computational

Summary (from the reference record of this pathway):
Plants that accumulate (7Z,10Z,13Z)-hexadeca-7,10,13-trienoate are termed 16:3 plants and include Brassica napus (rape), Spinacia oleracea (spinach), and Arabidopsis thaliana. In these plants, (7Z,10Z,13Z)-hexadeca-7,10,13-trienoate is the second-most-abundant fatty acid after α-linolenate, and can comprise up to 30% of the total fatty acid [PMID 3741384]. This polyunsaturated fatty acid is confined to the sn-2 position of monogalactosyldiacylglycerol (MGDG) and is a functional component of thylakoid membranes. (7Z,10Z,13Z)-Hexadecatrienoate is produced from palmitate which is incorporated into the lipid in a three-step desaturation pathway. The three desaturation reactions are catalyzed sequentially by ADS3, FAD6 [PMID 15377388], and FAD7 [PMID 8226956] or FAD8 [PMID 12232435].
